Organism: Acidovorax temperans. Proteins placed by automatic annotation (unreviewed entries).

Other members. Genes: RP29_12725 (A0A0D7K6Y9)

Pathway: L-methionine biosynthesis via salvage pathway (amino-acid biosynthesis) in Acidovorax temperans.
